Vancomycin resistance - Streptomyces solicamelliae
KEGG pathway ssoc01502
Organism: Streptomyces solicamelliae (Prokaryotes > Bacteria > Actinomycetota > Streptomyces)
The steps and any description are KEGG's general ones. This genome's genes are matched to them by orthology.
Class: Human Diseases > Drug resistance: antimicrobial

## Interactions and regulation (reference wiring, genes placed by orthology)
Vancomycin is linked to ABZO31_29800 [vanSAc] (relation type not given).
ABZO31_29800 [vanSAc] activates ABZO31_29795 [vanRAc] by phosphorylation.
ABZO31_29795 [vanRAc] induces expression of ABZO31_04410 [vanX].

## Genes
ABZO31_29800: HAMP domain-containing sensor histidine kinase [K18351; EC 2.7.13.3]
ABZO31_29795: response regulator transcription factor [K18352]
ABZO31_04410: M15 family metallopeptidase [K08641; EC 3.4.13.22]
ABZO31_24140: D-alanine--D-alanine ligase family protein [K01921; EC 6.3.2.4]
alr (ABZO31_19950): (GenBank) alanine racemase [K01775; EC 5.1.1.1]
murF (ABZO31_08170): (GenBank) UDP-N-acetylmuramoyl-tripeptide--D-alanyl-D-alanine ligase [K01929; EC 6.3.2.10]
mraY (ABZO31_08165): (GenBank) phospho-N-acetylmuramoyl-pentapeptide-transferase [K01000; EC 2.7.8.13]
murG (ABZO31_08150): (GenBank) undecaprenyldiphospho-muramoylpentapeptide beta-N-acetylglucosaminyltransferase [K02563; EC 2.4.1.227]
ABZO31_09005: endonuclease/exonuclease/phosphatase family protein [K18353]
ABZO31_22850: endonuclease/exonuclease/phosphatase family protein [K18353]
